# Protein homeostasis > autophagy > nucleation complexes > regulatory component VPS30/ATG6

Organism: Pisum sativum
Source: MapMan bin assignment (PLAZA 5.0)

Genes assigned to this bin (1):
- Psat5g217520

Identifier: 19.3.2.2
Parent bin: Protein homeostasis > autophagy > nucleation complexes
